Organism: Thiorhodococcus minor. Proteins placed by automatic annotation (unreviewed entries).

Sub-pathway: AMP from ADP
Step 1 of 1: adenylate kinase (EC 2.7.4.3). Genes: adk (G3446_07875, A0A6M0JWD7)
  AMP + ATP = 2 ADP [RHEA:12973]

Pathway: AMP biosynthesis via salvage pathway (purine metabolism) in Thiorhodococcus minor.
